MapMan bin: Protein homeostasis > ubiquitin-proteasome system > ubiquitin-fold protein deconjugation > ubiquitin deconjugation > UBP deubiquitinase activities > deubiquitinase (UBP27)
Species: Brassica oleracea
Database: MapMan bin assignment (PLAZA 5.0)
Identifier: 19.2.3.1.1.12
Parent bin: Protein homeostasis > ubiquitin-proteasome system > ubiquitin-fold protein deconjugation > ubiquitin deconjugation > UBP deubiquitinase activities

Genes assigned to this bin (1):
- BolC3t20037H
